Regulon: Potri.T044100 targets
Species: Populus trichocarpa
Database: PlantRegMap
Method: promoter scan with the factor's binding motif, no further support

Genes with the motif in their promoter (1205):
Potri.002G007700, Potri.001G000900, Potri.014G065500, Potri.014G007500, Potri.002G179400, Potri.011G069900, Potri.014G083300, Potri.012G050700, Potri.015G008700, Potri.T074200, Potri.015G146300, Potri.006G199600, Potri.010G225700, Potri.010G116500, Potri.001G185800, Potri.018G118300, Potri.011G122000, Potri.007G051100, Potri.001G041200, Potri.019G102000, Potri.008G140900, Potri.018G094100, Potri.005G015100, Potri.003G038500, Potri.011G073800,
Potri.009G111800, Potri.019G041500, Potri.007G021900, Potri.002G157700, Potri.002G124400, Potri.T081100, Potri.010G130800, Potri.017G123700, Potri.015G007800, Potri.009G129000, Potri.006G200100, Potri.010G246300, Potri.016G045200, Potri.009G099300, Potri.010G063800, Potri.001G364400, Potri.002G067000, Potri.002G161900, Potri.004G226900, Potri.015G132700, Potri.006G035000, Potri.009G163100, Potri.003G210000, Potri.T172800, Potri.009G093000,
Potri.008G136800, Potri.002G195300, Potri.002G147500, Potri.008G198500, Potri.T018500, Potri.014G174800, Potri.001G280100, Potri.009G118600, Potri.T074300, Potri.002G207700, Potri.009G144600, Potri.019G005900, Potri.005G006800, Potri.001G180100, Potri.014G153800, Potri.014G024800, Potri.001G367400, Potri.001G243100, Potri.001G143900, Potri.010G119400, Potri.004G131600, Potri.002G196900, Potri.017G143500, Potri.017G124600, Potri.014G026500,
Potri.015G097400, Potri.012G117300, Potri.009G044100, Potri.002G240600, Potri.012G097600, Potri.018G039600, Potri.010G086200, Potri.009G102800, Potri.003G149000, Potri.003G077500, Potri.016G076400, Potri.014G113700, Potri.003G124800, Potri.T162600, Potri.007G067500, Potri.008G034000, Potri.008G092000, Potri.009G147400, Potri.003G041200, Potri.017G099800, Potri.014G065600, Potri.006G231800, Potri.006G092900, Potri.015G087000, Potri.001G017700,
Potri.005G184700, Potri.001G209300, Potri.001G172200, Potri.001G409500, Potri.011G022300, Potri.002G154000, Potri.003G127800, Potri.015G043700, Potri.001G183300, Potri.008G026700, Potri.014G085600, Potri.008G222500, Potri.011G081500, Potri.009G115700, Potri.018G080500, Potri.007G095400, Potri.009G168700, Potri.009G070300, Potri.009G081500, Potri.002G224600, Potri.002G119300, Potri.010G120700, Potri.019G116900, Potri.007G015600, Potri.001G263900,
Potri.010G229000, Potri.T106000, Potri.011G146800, Potri.001G415200, Potri.001G438000, Potri.006G083000, Potri.004G106600, Potri.010G086300, Potri.001G254100, Potri.014G161600, Potri.010G189800, Potri.003G101400, Potri.009G143400, Potri.014G090300, Potri.008G205600, Potri.008G141700, Potri.013G005900, Potri.009G070400, Potri.014G124500, Potri.006G073600, Potri.011G110800, Potri.T162400, Potri.015G066100, Potri.019G129300, Potri.012G104300,
Potri.008G209000, Potri.007G110200, Potri.009G121600, Potri.018G109100, Potri.010G094100, Potri.005G018800, Potri.009G095800, Potri.007G017600, Potri.017G083100, Potri.001G200600, Potri.017G009500, Potri.013G085100, Potri.010G034300, Potri.018G081300, Potri.001G111700, Potri.014G152200, Potri.T138800, Potri.003G032200, Potri.001G287800, Potri.010G254100, Potri.005G086300, Potri.012G120000, Potri.001G185100, Potri.001G296200, Potri.001G085300,
Potri.014G061100, Potri.018G002200, Potri.001G304000, Potri.002G168700, Potri.009G034800, Potri.001G395100, Potri.009G023500, Potri.019G015100, Potri.003G188500, Potri.008G165900, Potri.001G407200, Potri.018G113600, Potri.011G055100, Potri.008G224200, Potri.010G057800, Potri.007G041000, Potri.014G065200, Potri.014G056800, Potri.009G131100, Potri.010G226100, Potri.003G136900, Potri.004G028700, Potri.019G132900, Potri.002G083800, Potri.009G031700,
Potri.016G063000, Potri.007G089000, Potri.001G411700, Potri.004G194500, Potri.002G211500, Potri.001G208300, Potri.001G094700, Potri.014G163200, Potri.010G057300, Potri.016G051800, Potri.001G051400, Potri.006G075600, Potri.005G042400, Potri.005G185900, Potri.007G144800, Potri.013G009500, Potri.011G163300, Potri.012G021400, Potri.T039900, Potri.014G061900, Potri.016G046000, Potri.016G089800, Potri.010G229900, Potri.013G030000, Potri.004G135700,
Potri.005G001800, Potri.004G014400, Potri.009G147300, Potri.012G026500, Potri.011G037500, Potri.012G000500, Potri.003G103000, Potri.004G086000, Potri.014G007800, Potri.004G220900, Potri.001G444300, Potri.T051800, Potri.001G114200, Potri.010G140600, Potri.001G096700, Potri.016G110000, Potri.010G255600, Potri.006G092700, Potri.001G054000, Potri.017G078400, Potri.018G145400, Potri.014G124100, Potri.017G122300, Potri.002G246500, Potri.014G098400,
Potri.005G245300, Potri.002G235300, Potri.006G145400, Potri.001G398900, Potri.008G083700, Potri.014G013400, Potri.001G040100, Potri.001G270100, Potri.002G103600, Potri.019G041600, Potri.001G108100, Potri.009G138600, Potri.019G079500, Potri.010G236600, Potri.T141100, Potri.005G041100, Potri.014G093100, Potri.018G108500, Potri.017G050800, Potri.002G000800, Potri.005G142200, Potri.011G038700, Potri.001G108400, Potri.001G309800, Potri.018G045200,
Potri.T109400, Potri.002G011200, Potri.019G080800, Potri.015G027900, Potri.004G220300, Potri.018G090300, Potri.007G075200, Potri.002G188400, Potri.T091300, Potri.006G093000, Potri.006G277400, Potri.009G081400, Potri.019G010600, Potri.007G049000, Potri.011G083900, Potri.012G032900, Potri.006G141500, Potri.008G090800, Potri.T121100, Potri.014G064000, Potri.014G023000, Potri.013G153900, Potri.015G048100, Potri.001G240900, Potri.014G153300,
Potri.015G071500, Potri.001G379400, Potri.003G017100, Potri.012G036800, Potri.010G195700, Potri.008G127900, Potri.001G172100, Potri.006G189900, Potri.011G111900, Potri.001G236800, Potri.012G057200, Potri.012G002500, Potri.010G237700, Potri.016G100500, Potri.012G059000, Potri.007G049200, Potri.004G040200, Potri.003G185500, Potri.001G366200, Potri.008G022100, Potri.010G039500, Potri.019G105300, Potri.006G160900, Potri.005G013100, Potri.010G150400,
Potri.002G243100, Potri.018G036600, Potri.018G121100, Potri.010G187900, Potri.016G070100, Potri.005G069500, Potri.011G122400, Potri.009G119600, Potri.015G147100, Potri.006G081600, Potri.004G047100, Potri.005G129900, Potri.004G039100, Potri.011G109500, Potri.014G061600, Potri.003G201400, Potri.013G028800, Potri.002G079900, Potri.003G077700, Potri.010G215500, Potri.004G129700, Potri.005G160700, Potri.009G019900, Potri.001G102100, Potri.019G029800,
Potri.010G152800, Potri.011G110900, Potri.014G118500, Potri.001G295500, Potri.005G106300, Potri.018G030000, Potri.001G144700, Potri.008G151700, Potri.008G050900, Potri.014G017300, Potri.017G014100, Potri.005G051000, Potri.014G078500, Potri.016G009400, Potri.003G172100, Potri.005G069100, Potri.001G299700, Potri.004G175200, Potri.001G039400, Potri.019G100300, Potri.003G063500, Potri.004G101700, Potri.T129100, Potri.002G032800, Potri.006G028900,
Potri.010G143100, Potri.006G077700, Potri.009G122500, Potri.008G101500, Potri.007G086100, Potri.019G127200, Potri.002G148400, Potri.002G003100, Potri.006G002700, Potri.005G096600, Potri.004G232600, Potri.010G191500, Potri.006G181300, Potri.008G104900, Potri.002G004100, Potri.014G081300, Potri.006G100500, Potri.006G105200, Potri.004G032600, Potri.004G216500, Potri.010G142700, Potri.013G110700, Potri.005G209300, Potri.005G133300, Potri.014G076800,
Potri.016G031400, Potri.002G088700, Potri.014G122100, Potri.019G112500, Potri.004G157000, Potri.006G139200, Potri.019G121400, Potri.013G108600, Potri.010G132000, Potri.002G082500, Potri.018G057600, Potri.001G217700, Potri.002G097800, Potri.002G170500, Potri.012G025200, Potri.002G100500, Potri.002G053100, Potri.017G114600, Potri.005G256300, Potri.T074800, Potri.015G063400, Potri.016G133800, Potri.003G054300, Potri.002G077100, Potri.006G018700,
Potri.008G067800, Potri.006G266800, Potri.006G115100, Potri.018G097700, Potri.010G032300, Potri.019G030800, Potri.018G120800, Potri.005G039700, Potri.003G142600, Potri.010G221500, Potri.002G166300, Potri.014G065900, Potri.008G074500, Potri.004G113300, Potri.006G017300, Potri.008G080700, Potri.002G057800, Potri.005G015700, Potri.001G333100, Potri.010G096100, Potri.013G155800, Potri.004G229300, Potri.010G168500, Potri.006G102500, Potri.T051300,
Potri.016G067000, Potri.013G086600, Potri.001G112100, Potri.009G068200, Potri.001G275700, Potri.014G029600, Potri.008G147700, Potri.006G070400, Potri.017G111400, Potri.002G132700, Potri.018G079800, Potri.010G254700, Potri.003G167000, Potri.018G111300, Potri.005G254600, Potri.003G151700, Potri.001G121400, Potri.T153900, Potri.016G092900, Potri.015G106400, Potri.002G097600, Potri.T158600, Potri.009G160100, Potri.001G132400, Potri.003G165000,
Potri.T091600, Potri.001G406800, Potri.002G182500, Potri.016G080400, Potri.016G115900, Potri.014G064900, Potri.018G117600, Potri.006G182400, Potri.002G112600, Potri.005G000500, Potri.018G064800, Potri.008G030600, Potri.009G170500, Potri.012G121100, Potri.001G241800, Potri.001G056700, Potri.005G048600, Potri.001G472800, Potri.014G196800, Potri.007G131400, Potri.009G140200, Potri.001G281700, Potri.001G192200, Potri.005G239900, Potri.015G032500,
Potri.008G190000, Potri.006G096500, Potri.009G128700, Potri.003G158800, Potri.016G048200, Potri.010G138000, Potri.002G222100, Potri.001G123900, Potri.007G123900, Potri.019G084100, Potri.010G198000, Potri.017G149100, Potri.014G058500, Potri.017G103100, Potri.016G116100, Potri.013G005500, Potri.014G133700, Potri.009G142800, Potri.011G043400, Potri.T162200, Potri.001G266600, Potri.018G067800, Potri.018G145000, Potri.010G157800, Potri.014G159000,
Potri.012G017600, Potri.014G184100, Potri.001G360200, Potri.014G022800, Potri.001G325900, Potri.002G056600, Potri.019G081800, Potri.018G109200, Potri.001G453800, Potri.015G083400, Potri.002G109500, Potri.004G203900, Potri.013G070600, Potri.006G018900, Potri.005G241300, Potri.017G080200, Potri.008G124100, Potri.017G088200, Potri.019G004000, Potri.002G134400, Potri.008G090400, Potri.013G018600, Potri.015G044500, Potri.006G280100, Potri.014G172200,
Potri.009G019300, Potri.001G407400, Potri.017G008300, Potri.006G280800, Potri.T060600, Potri.013G030200, Potri.014G166200, Potri.001G349000, Potri.002G174000, Potri.002G055000, Potri.010G082200, Potri.001G065500, Potri.001G111900, Potri.001G375500, Potri.008G141600, Potri.001G178500, Potri.002G181900, Potri.001G031800, Potri.012G006100, Potri.014G071000, Potri.005G124100, Potri.001G085200, Potri.004G096000, Potri.016G018700, Potri.014G049400,
Potri.T023200, Potri.009G135300, Potri.014G054300, Potri.007G083900, Potri.006G214200, Potri.006G200200, Potri.003G098200, Potri.002G004600, Potri.019G036500, Potri.010G109200, Potri.016G071300, Potri.019G039500, Potri.T057200, Potri.011G123700, Potri.005G004200, Potri.006G128600, Potri.014G065800, Potri.008G151400, Potri.T165800, Potri.T051700, Potri.011G001600, Potri.004G179700, Potri.019G129100, Potri.012G105300, Potri.005G016100,
Potri.002G034200, Potri.011G060800, Potri.001G044700, Potri.008G050700, Potri.018G107600, Potri.005G234000, Potri.009G147200, Potri.016G121300, Potri.016G061400, Potri.001G121800, Potri.015G054200, Potri.005G195300, Potri.010G114900, Potri.009G124200, Potri.008G101700, Potri.016G064300, Potri.012G086800, Potri.007G050800, Potri.002G245300, Potri.011G020900, Potri.005G044100, Potri.006G018400, Potri.013G113700, Potri.010G197900, Potri.014G058400,
Potri.002G074600, Potri.003G098600, Potri.012G053100, Potri.001G402900, Potri.010G012200, Potri.004G065400, Potri.005G194700, Potri.005G066100, Potri.015G074700, Potri.005G191000, Potri.002G182100, Potri.002G110400, Potri.019G123300, Potri.006G217600, Potri.009G072600, Potri.001G296500, Potri.002G093900, Potri.015G030200, Potri.001G341800, Potri.002G044600, Potri.002G222700, Potri.018G105200, Potri.008G066200, Potri.001G423000, Potri.001G053600,
Potri.004G143800, Potri.T061000, Potri.014G031200, Potri.004G091900, Potri.002G093500, Potri.010G082600, Potri.001G047200, Potri.001G305100, Potri.001G194800, Potri.015G131200, Potri.012G116700, Potri.014G061800, Potri.007G029200, Potri.T147200, Potri.T033200, Potri.013G144800, Potri.001G450600, Potri.T142000, Potri.010G181200, Potri.013G083200, Potri.002G029100, Potri.001G362000, Potri.005G245100, Potri.017G007800, Potri.001G102000,
Potri.018G027800, Potri.017G114400, Potri.001G222600, Potri.001G055300, Potri.004G017300, Potri.004G166400, Potri.005G086800, Potri.002G065500, Potri.005G048200, Potri.019G031600, Potri.006G218700, Potri.002G024200, Potri.005G230900, Potri.012G044300, Potri.005G185800, Potri.006G143800, Potri.005G237600, Potri.019G117100, Potri.010G082500, Potri.012G141800, Potri.T114500, Potri.006G275900, Potri.001G048200, Potri.010G160500, Potri.010G015700,
Potri.017G103800, Potri.014G003200, Potri.014G135600, Potri.T050800, Potri.001G023900, Potri.008G055900, Potri.006G082900, Potri.009G101400, Potri.001G220800, Potri.003G005300, Potri.013G017000, Potri.004G085500, Potri.006G076700, Potri.011G097800, Potri.013G066600, Potri.007G146500, Potri.008G144800, Potri.018G084800, Potri.016G019900, Potri.006G180800, Potri.002G178900, Potri.015G073800, Potri.014G012500, Potri.007G051500, Potri.019G086700,
Potri.004G135800, Potri.001G070600, Potri.018G025600, Potri.018G001300, Potri.011G047900, Potri.011G057700, Potri.008G120700, Potri.009G079000, Potri.015G142500, Potri.006G174500, Potri.002G076600, Potri.008G175400, Potri.008G118000, Potri.019G127900, Potri.008G050200, Potri.013G001400, Potri.009G040600, Potri.007G012900, Potri.019G050800, Potri.006G123200, Potri.005G070600, Potri.011G017000, Potri.012G094400, Potri.006G057800, Potri.014G149900,
Potri.010G067900, Potri.T118600, Potri.002G016900, Potri.006G215000, Potri.010G110000, Potri.004G050500, Potri.001G148300, Potri.010G060700, Potri.012G021500, Potri.010G222800, Potri.002G182400, Potri.001G155800, Potri.001G029500, Potri.006G066200, Potri.005G020800, Potri.002G104800, Potri.010G228900, Potri.010G112500, Potri.012G025600, Potri.012G125100, Potri.008G088100, Potri.005G134500, Potri.011G079000, Potri.008G195900, Potri.017G124500,
Potri.009G068100, Potri.001G289000, Potri.006G095200, Potri.003G105400, Potri.004G167500, Potri.007G132100, Potri.002G185500, Potri.008G055300, Potri.004G184700, Potri.003G020100, Potri.014G061500, Potri.001G025500, Potri.016G023100, Potri.002G190500, Potri.T023300, Potri.001G169800, Potri.006G093500, Potri.007G046000, Potri.001G052700, Potri.001G457900, Potri.005G171700, Potri.015G004100, Potri.T170100, Potri.003G136600, Potri.003G057400,
Potri.018G102400, Potri.001G456400, Potri.005G087300, Potri.016G114500, Potri.019G061700, Potri.004G033600, Potri.016G074500, Potri.018G026400, Potri.013G010000, Potri.003G054600, Potri.006G277300, Potri.016G049100, Potri.006G120000, Potri.008G129700, Potri.001G216300, Potri.T155800, Potri.001G117900, Potri.004G038800, Potri.002G148900, Potri.010G167000, Potri.001G067700, Potri.014G088000, Potri.005G036900, Potri.002G170000, Potri.012G106200,
Potri.009G012700, Potri.001G290500, Potri.002G052700, Potri.008G096400, Potri.015G086900, Potri.018G126600, Potri.015G033200, Potri.013G148500, Potri.003G173100, Potri.015G112600, Potri.002G197700, Potri.008G083600, Potri.001G381700, Potri.015G056300, Potri.003G081500, Potri.013G153300, Potri.006G192000, Potri.010G009600, Potri.012G111200, Potri.003G120400, Potri.007G127800, Potri.001G349100, Potri.006G243900, Potri.006G242400, Potri.007G086000,
Potri.004G165400, Potri.014G171300, Potri.005G190900, Potri.004G205500, Potri.006G024100, Potri.016G058300, Potri.007G023100, Potri.017G087200, Potri.005G209400, Potri.008G195600, Potri.011G169400, Potri.003G031500, Potri.010G158900, Potri.005G231600, Potri.001G350700, Potri.011G123900, Potri.005G062500, Potri.001G274500, Potri.009G151500, Potri.010G240400, Potri.004G019200, Potri.010G252500, Potri.001G231000, Potri.018G006500, Potri.012G078100,
Potri.009G064300, Potri.004G051700, Potri.015G084800, Potri.002G060200, Potri.008G088600, Potri.009G135200, Potri.018G053800, Potri.018G002000, Potri.006G185300, Potri.006G260700, Potri.016G059500, Potri.010G089700, Potri.011G048700, Potri.002G094000, Potri.002G257100, Potri.011G130400, Potri.002G075700, Potri.014G133000, Potri.001G201200, Potri.003G156900, Potri.010G083800, Potri.001G259100, Potri.007G100200, Potri.015G002200, Potri.006G266700,
Potri.001G346700, Potri.014G186100, Potri.014G144400, Potri.001G162500, Potri.001G127400, Potri.014G065300, Potri.013G057500, Potri.019G014700, Potri.002G154200, Potri.001G224500, Potri.005G157400, Potri.009G020400, Potri.001G211500, Potri.010G080100, Potri.011G076500, Potri.013G011000, Potri.004G001600, Potri.001G128600, Potri.014G193200, Potri.004G213200, Potri.009G109300, Potri.005G036800, Potri.006G189500, Potri.010G010600, Potri.007G051600,
Potri.001G105200, Potri.001G116700, Potri.019G047600, Potri.002G095100, Potri.002G014800, Potri.002G015100, Potri.003G215600, Potri.002G022200, Potri.T072100, Potri.009G155000, Potri.001G385800, Potri.T073500, Potri.002G083200, Potri.007G130300, Potri.015G147000, Potri.008G015200, Potri.001G352600, Potri.003G120300, Potri.010G089300, Potri.005G093700, Potri.001G406600, Potri.017G053900, Potri.003G006200, Potri.014G164700, Potri.008G208900,
Potri.013G159000, Potri.001G104000, Potri.012G109100, Potri.001G167900, Potri.005G063300, Potri.005G156700, Potri.005G157300, Potri.009G021500, Potri.010G131800, Potri.007G129700, Potri.016G082100, Potri.019G020900, Potri.001G051700, Potri.T132600, Potri.001G297500, Potri.002G147800, Potri.010G186700, Potri.004G075700, Potri.001G441800, Potri.T110200, Potri.002G009700, Potri.006G026300, Potri.013G004900, Potri.016G089300, Potri.004G120400,
Potri.006G165700, Potri.019G103100, Potri.004G157700, Potri.015G069300, Potri.005G225000, Potri.006G231400, Potri.005G112200, Potri.010G127000, Potri.012G028200, Potri.003G131600, Potri.002G065200, Potri.004G187300, Potri.003G179900, Potri.012G132100, Potri.005G123800, Potri.011G046900, Potri.001G385200, Potri.006G228600, Potri.015G095500, Potri.016G031600, Potri.005G250800, Potri.002G119700, Potri.001G128500, Potri.001G037400, Potri.014G108200,
Potri.005G213800, Potri.019G099600, Potri.019G056200, Potri.005G101300, Potri.017G144200, Potri.001G103700, Potri.008G038100, Potri.005G025300, Potri.001G279100, Potri.018G103500, Potri.014G017100, Potri.003G077100, Potri.002G110800, Potri.017G063900, Potri.005G203100, Potri.001G067500, Potri.014G082300, Potri.016G114900, Potri.009G055200, Potri.010G166900, Potri.014G088100, Potri.012G108600, Potri.002G116900, Potri.004G033300, Potri.001G313700,
Potri.003G119500, Potri.T087800, Potri.018G127800, Potri.010G160000, Potri.006G229400, Potri.018G013700, Potri.010G082700, Potri.001G452800, Potri.004G016000, Potri.009G143000, Potri.014G065100, Potri.001G411600, Potri.003G157800, Potri.008G172000, Potri.006G029200, Potri.016G051000, Potri.005G016300, Potri.007G043400, Potri.001G116500, Potri.009G092300, Potri.012G085300, Potri.002G021800, Potri.T046800, Potri.007G127900, Potri.010G111700,
Potri.019G009700, Potri.006G175500, Potri.015G012700, Potri.008G066300, Potri.019G008900, Potri.008G137100, Potri.001G233700, Potri.011G169700, Potri.001G110800, Potri.019G116500, Potri.004G168800, Potri.005G131600, Potri.001G333600, Potri.001G265500, Potri.017G057800, Potri.008G070800, Potri.006G003600, Potri.006G234300, Potri.011G070000, Potri.017G080700, Potri.016G050500, Potri.002G161100, Potri.014G190000, Potri.004G221100, Potri.001G392800,
Potri.016G043500, Potri.001G350600, Potri.003G137400, Potri.018G144700, Potri.002G054700, Potri.015G131100, Potri.011G000100, Potri.001G396800, Potri.002G104300, Potri.006G011700, Potri.011G146200, Potri.007G033700, Potri.012G017500, Potri.005G232800, Potri.005G078700, Potri.003G045000, Potri.T108900, Potri.001G110700, Potri.001G023800, Potri.004G211900, Potri.010G176700, Potri.002G044000, Potri.006G040300, Potri.001G334500, Potri.002G101400,
Potri.012G078800, Potri.003G187500, Potri.002G189900, Potri.010G117000, Potri.T046600, Potri.015G045300, Potri.003G146300, Potri.009G037700, Potri.008G117200, Potri.008G115600, Potri.007G105900, Potri.007G069100, Potri.008G020700, Potri.013G129900, Potri.018G116700, Potri.003G172600, Potri.018G055300, Potri.001G243900, Potri.014G173200, Potri.003G211100, Potri.T109800, Potri.008G139000, Potri.008G024300, Potri.001G147400, Potri.016G058100,
Potri.001G440900, Potri.010G231300, Potri.016G105600, Potri.004G175400, Potri.013G106100, Potri.006G008900, Potri.005G042900, Potri.003G008500, Potri.008G003800, Potri.005G202300, Potri.017G029000, Potri.005G012900, Potri.001G062500, Potri.006G255200, Potri.011G158100, Potri.018G117700, Potri.009G060800, Potri.001G162600, Potri.011G046500, Potri.008G097000, Potri.001G205300, Potri.013G006700, Potri.005G259000, Potri.005G214400, Potri.T011900,
Potri.011G124000, Potri.015G120900, Potri.006G026700, Potri.016G089900, Potri.006G031000, Potri.016G040900, Potri.017G131000, Potri.017G143100, Potri.005G079800, Potri.T034400, Potri.014G099800, Potri.018G005800, Potri.T072400, Potri.009G168800, Potri.001G360600, Potri.005G201400, Potri.017G055600, Potri.007G044500, Potri.013G103600, Potri.001G116800, Potri.008G103800, Potri.018G032200, Potri.016G072800, Potri.015G021600, Potri.006G069400,
Potri.018G127500, Potri.010G020900, Potri.018G121500, Potri.003G145600, Potri.011G084300, Potri.002G037700, Potri.002G048500, Potri.006G256400, Potri.016G052200, Potri.002G176000, Potri.004G029600, Potri.003G107500, Potri.002G173000, Potri.014G022400, Potri.014G047300, Potri.001G336300, Potri.007G088100, Potri.018G065600, Potri.001G170500, Potri.005G125700, Potri.008G114200, Potri.005G077600, Potri.005G212300, Potri.017G131900, Potri.006G064800,
Potri.006G057700, Potri.011G063800, Potri.002G054400, Potri.016G097900, Potri.007G032300
